A KEGG organism pathway
Organism: Eggerthella lenta (Prokaryotes > Bacteria > Actinomycetota > Eggerthella)
Genes are placed on KEGG's reference pathway by orthology. The organism may not use every step.

## Interactions and regulation (reference wiring, genes placed by orthology)
  Elen_1790 [dltD] binds Elen_1792 [dltB].
  Elen_1791 [dltC] binds D-Alanine.

## Genes
  Elen_1793: amino acid adenylation domain protein [K03367; EC 6.1.1.13]
  Elen_1792: membrane bound O-acyl transferase MBOAT family protein [K03739]
  Elen_1791: D-alanyl carrier protein [K14188; EC 6.1.1.13]
  Elen_1790: DltD domain protein [K03740]
  Elen_0731: hypothetical protein [K14205; EC 2.3.2.3]

This pathway is Cationic antimicrobial peptide (CAMP) resistance - Eggerthella lenta.
KEGG pathway ele01503
Class: Human Diseases > Drug resistance: antimicrobial
